Organism: Arabidopsis thaliana
Source: MapMan bin assignment (Mercator4 X4, Ensembl Plants 39)

Subunit a (3):
- AT2G07741 (ATPase, F0 complex, subunit A protein)
- atp6-2
- ATMG00410

Subunit b (1):
- YP_009243655

Subunit c (3):
- ATMG00040
- AT2G07671 (ATP synthase subunit C family protein)
- atp9 (ATPase subunit 9)

Subunit d (1):
- ATPQ (ATP synthase D chain)

Subunit g (3):
AT2G19680, AT4G29480, AT4G26210

Subunit A6L (2):
AT2G07707, atp8

Subunit ATP6 (2):
AT5G59613, AT3G46430

MapMan bin: Cellular respiration > oxidative phosphorylation > ATP synthase complex > membrane MF0 subcomplex
Identifier: 2.4.6.1
Parent bin: Cellular respiration > oxidative phosphorylation > ATP synthase complex
Child terms with annotated genes: Cellular respiration > oxidative phosphorylation > ATP synthase complex > membrane MF0 subcomplex > subunit a (3); Cellular respiration > oxidative phosphorylation > ATP synthase complex > membrane MF0 subcomplex > subunit b (1); Cellular respiration > oxidative phosphorylation > ATP synthase complex > membrane MF0 subcomplex > subunit c (3); Cellular respiration > oxidative phosphorylation > ATP synthase complex > membrane MF0 subcomplex > subunit d (1); Cellular respiration > oxidative phosphorylation > ATP synthase complex > membrane MF0 subcomplex > subunit g (3); Cellular respiration > oxidative phosphorylation > ATP synthase complex > membrane MF0 subcomplex > subunit A6L (2); Cellular respiration > oxidative phosphorylation > ATP synthase complex > membrane MF0 subcomplex > subunit ATP6 (2)
